Organism: Glycine max
Source: MapMan bin assignment (PLAZA 5.0)

Component PsaJ (2):
Glyma.12G232400, Glyma.15G126100

Component PsaK (2):
LOC100527056, LOC100785563

Component PsaL (2):
- LOC100527240 (uncharacterized LOC100527240)
- LOC100500317 (uncharacterized LOC100500317)

Component PsaN (2):
- LOC100306036 (uncharacterized LOC100306036)
- LOC100499729 (uncharacterized LOC100499729)

Component PsaO (2):
LOC100305746, LOC100809697

Component PsaC (1):
Glyma.18G155300

Component PsaD (2):
- PSAD (photosystem I subunit PsaD)
- LOC100800992 (photosystem I reaction center subunit II, chloroplastic)

Component PsaE (4):
- LOC100499814 (uncharacterized LOC100499814)
- LOC100526993 (uncharacterized LOC100526993)
- LOC100811078 (photosystem I reaction center subunit IV A, chloroplastic-like)
- LOC100500098 (uncharacterized LOC100500098)

Component PsaF (1):
- LOC100807732 (photosystem I reaction center subunit III, chloroplastic)

Component PsaG (2):
LOC100305786 LOC100499718

Component PsaH (4):
- LOC100499832 (uncharacterized LOC100499832)
- LOC100776789 (photosystem I reaction center subunit VI, chloroplastic-like)
- LOC100500540 (uncharacterized LOC100500540)
- LOC100811201 (photosystem I reaction center subunit VI-2, chloroplastic-like)

Component PsaI (3):
- Glyma.10G208900
- Glyma.17G173700
- Glyma.15G003800

MapMan bin: Photosynthesis > photophosphorylation > photosystem I > PS-I complex
Identifier: 1.1.4.2
Parent bin: Photosynthesis > photophosphorylation > photosystem I
Child terms with annotated genes: Photosynthesis > photophosphorylation > photosystem I > PS-I complex > component PsaJ (2); Photosynthesis > photophosphorylation > photosystem I > PS-I complex > component PsaK (2); Photosynthesis > photophosphorylation > photosystem I > PS-I complex > component PsaL (2); Photosynthesis > photophosphorylation > photosystem I > PS-I complex > component PsaN (2); Photosynthesis > photophosphorylation > photosystem I > PS-I complex > component PsaO (2); Photosynthesis > photophosphorylation > photosystem I > PS-I complex > component PsaC (1); Photosynthesis > photophosphorylation > photosystem I > PS-I complex > component PsaD (2); Photosynthesis > photophosphorylation > photosystem I > PS-I complex > component PsaE (4); Photosynthesis > photophosphorylation > photosystem I > PS-I complex > component PsaF (1); Photosynthesis > photophosphorylation > photosystem I > PS-I complex > component PsaG (2); Photosynthesis > photophosphorylation > photosystem I > PS-I complex > component PsaH (4); Photosynthesis > photophosphorylation > photosystem I > PS-I complex > component PsaI (3)
